Bifidobacterium shunt in Saccharina japonica
Subsystem of 16bestgem Saccharina japonica, a genome-scale metabolic model of Saccharina japonica. It holds 11 reactions and 61 genes.

- D-sedoheptulose 7-phosphate + D-glyceraldehyde 3-phosphate ⇌ D-ribose 5-phosphate + D-xylulose 5-phosphate in the cytosol. Sedoheptulose-7-phosphate:D-glyceraldehyde-3-phosphate, encoded by (SJ15185) or (SJ15200) or (SJ12529) or (SJ12026) or (SJ09312).
- D-ribose 5-phosphate ⇌ D-ribulose 5-phosphate in the cytosol. D-Ribose-5-phosphate ketol-isomerase, encoded by (SJ00411) or (SJ10679) or (SJ07743) or (SJ21099) or (SJ07743 and SJ00411).
- D-ribulose 5-phosphate ⇌ D-xylulose 5-phosphate in the cytosol. D-Ribulose-5-phosphate 3-epimerase, encoded by (SJ06681) or (SJ04905) or (SJ11687) or (SJ04905 and SJ11687).
- 2-phospho-D-glycerate ⇌ phosphoenolpyruvate + H2O in the cytosol. 2-Phospho-D-glycerate hydro-lyase, encoded by (SJ13450) or (SJ08386) or (SJ17529) or (SJ18789).
- H+ + phosphoenolpyruvate + ADP → pyruvate + ATP in the cytosol. ATP:pyruvate O2-phosphotransferase, encoded by (SJ13451) or (SJ17585) or (SJ18193 and SJ18192) or (SJ03153) or (SJ18192) or (SJ18193) or (SJ15790).
- 2-phospho-D-glycerate ⇌ 3-phospho-D-glycerate in the cytosol. phosphoglycerate mutase, encoded by (SJ09590) or (SJ13678) or (SJ08424 and SJ15529) or (SJ12497) or (SJ12299) or (SJ01345) or (SJ14704) or (SJ14984) or (SJ14916) or (SJ21685).
- 3-phospho-D-glycerate + ATP ⇌ 3-phospho-D-glyceroyl phosphate + ADP in the cytosol. ATP:3-phospho-D-glycerate 1-phosphotransferase, encoded by (SJ18892) or (SJ19144) or (SJ10780) or (SJ05024) or (SJ10735) or (SJ18020) or (SJ15971) or (SJ11975) or (SJ18020 and SJ15971) or (SJ10780 and SJ15992) or (SJ15991).
- D-glyceraldehyde 3-phosphate + phosphate + NAD+ ⇌ H+ + 3-phospho-D-glyceroyl phosphate + NADH in the cytosol. D-Glyceraldehyde-3-phosphate:NAD+ oxidoreductase(phosphorylating), encoded by (SJ00348) or (SJ05251) or (SJ07665) or (SJ05154) or (SJ14154) or (SJ05204) or (SJ15388) or (SJ07665 and SJ05204).
- D-glucopyranose + ATP → ADP + H+ + D-glucopyranose 6-phosphate in the cytosol. hexokinase, encoded by (SJ13355) or (SJ04919) or (SJ07672) or (SJ19906) or (SJ12224).
- α-D-glucose 6-phosphate ⇌ β-D-fructofuranose 6-phosphate in the cytosol. beta-D-Glucose 6-phosphate ketol-isomerase, encoded by (SJ08179) or (SJ00085) or (SJ05004) or (SJ06599) or (SJ00085 and SJ08179).
- D-sedoheptulose 7-phosphate + D-glyceraldehyde 3-phosphate ⇌ β-D-fructofuranose 6-phosphate + D-erythrose 4-phosphate in the cytosol. Sedoheptulose-7-phosphate:D-glyceraldehyde-3-phosphate, encoded by (SJ18265) or (SJ12204) or (SJ18265 and SJ12204).